Folate biosynthesis in Kocuria marina
Subsystem of 223184.29 (emmamglass/ProbioticsAndWomensHealth), a genome-scale metabolic model of Kocuria marina. It holds 13 reactions and 14 genes.
The model file names no subsystems; reactions are grouped by the subsystem or pathway that their identifiers have in BiGG, VMH, KEGG or MetaCyc, so a group may be only a fragment of its pathway.
Gene identifiers with a prefix, such as kod:HBK84_03225, appear to be sequence matches in KEGG and can belong to other species.

1. Molybdenum Cofactor Biosynthesis Protein 1 (rxn24829_c), EC 4.1.99.18
   H2O + GTP => 8-amino-2,12,12-trihydroxy-4,4a,5a,6,9,10,11,11a,12,12a-decahydro-[1,3,2]dioxaphosphinino[4',5':5,6]pyrano[3,2-g]pteridine 2-oxide + PPi + H+  (cytosol)
   Genes: kod:HBK84_03225 or mtuh:I917_06110

2. Gtp 8,9-Hydrolase (rxn00302_c), EC 3.5.4.16
   H2O + GTP => Formamidopyrimidine nucleoside triphosphate + H+  (cytosol)
   Genes: kii:KocCE7_10350 or fva:FV113G1_34140

3. Formamidopyrimidine Nucleoside Triphosphate Amidohydrolase (rxn03419_c), EC 3.5.4.16
   H2O + Formamidopyrimidine nucleoside triphosphate <=> 2,5-Diaminopyrimidine nucleoside triphosphate + Formate + H+  (cytosol)
   Genes: kii:KocCE7_10350 or fva:FV113G1_34140

4. 2,5-Diaminopyrimidine Nucleoside Triphosphate Mutase (rxn03421_c), EC 3.5.4.16
   2,5-Diaminopyrimidine nucleoside triphosphate <=> 2,5-Diamino-6-(5'-triphosphoryl-3',4'-trihydroxy-2'-oxopentyl)- amino-4-oxopyrimidine  (cytosol)
   Genes: kii:KocCE7_10350 or fva:FV113G1_34140

5. 2-Amino-4-Hydroxy-6-(Erythro-1,2,3-Trihydroxypropyl) Dihydropteridine Triphosphate Hydrolase (rxn03174_c), EC 3.5.4.16
   2,5-Diamino-6-(5'-triphosphoryl-3',4'-trihydroxy-2'-oxopentyl)- amino-4-oxopyrimidine => 7,8-Dihydroneopterin 3'-triphosphate + H2O  (cytosol)
   Genes: kii:KocCE7_10350 or fva:FV113G1_34140

6. 2-Amino-4-Hydroxy-6-(Erythro-1,2,3-Trihydroxypropyl) Dihydropteridine Triphosphate Phosphohydrolase (Alkaline Optimum) (rxn03167_c), EC 3.1.3.1
   3 H2O + 7,8-Dihydroneopterin 3'-triphosphate => Dihydroneopterin + 3 Phosphate + 2 H+  (cytosol)
   Genes: llm:llmg_1854 or kod:HBK84_04200

7. Dihydroneopterin Aldolase (rxn30368_c), EC 4.1.2.25
   Dihydroneopterin <=> Glycolaldehyde + 6-hydroxymethyl dihydropterin  (cytosol)
   Genes: kii:KocCE7_10340

8. 2-Amino-4-hydroxy-6-hydroxymethyl-7,8-dihydropteridine:4- (rxn30369_c), EC 2.5.1.15
   6-hydroxymethyl dihydropterin + ABEE <=> H2O + Dihydropteroate  (cytosol)
   Genes: kod:HBK84_10300

9. 7,8-dihydrofolate synthetase (rxn19488_c), EC 6.3.2.12, 6.3.2.17
   ATP + L-Glutamate + Dihydropteroate => Dihydrofolate + ADP + Phosphate + H+  (cytosol)
   Genes: kod:HBK84_05855

10. 2-amino-4-hydroxy-6-hydroxymethyldihydropteridine diphosphokinase (rxn30396_c), EC 2.7.6.3
   ATP + 6-hydroxymethyl dihydropterin <=> AMP + 2 H+ + 2-Amino-4-hydroxy-6-hydroxymethyl-7-8-dihydropteridinediphosphate  (cytosol)
   Genes: kii:KocCE7_10335

11. (2-amino-4-hydroxy-7,8-dihydropteridin-6-yl)methyl-diphosphate:4-aminobenzoate 2-amino-4-hydroxydihydropteridine-6-methenyltransferase (rxn30380_c), EC 2.5.1.15
   ABEE + 2-Amino-4-hydroxy-6-hydroxymethyl-7-8-dihydropteridinediphosphate => Dihydropteroate + PPi  (cytosol)
   Genes: kod:HBK84_10300

12. Aminodeoxychorismate Synthase (rxn20499_c), EC 2.6.1.85
   L-Glutamine + Chorismate <=> ADC + L-Glutamate  (cytosol)
   Genes: kod:HBK84_11170 or acry:AC20117_02905 or rha:RHA1_ro06665

13. Aminodeoxychorismate Lyase (rxn19071_c), EC 4.1.3.38
   ADC => Pyruvate + H+ + ABEE  (cytosol)
   Genes: kii:KocCE7_01855